Organism: Saccharum spontaneum
Source: MapMan bin assignment (PLAZA 5.0)

Genes assigned to this bin (4):
Sspon.02G0002420-2B, Sspon.02G0002420-3C, Sspon.02G0002420-1A, Sspon.02G0002420-1P

MapMan bin: Nucleotide metabolism > deoxynucleotides > salvage pathway > thymidylate kinase
Identifier: 6.3.2.3
Parent bin: Nucleotide metabolism > deoxynucleotides > salvage pathway
